DTTP biosynthesis in Rhodovulum adriaticum

Class: Pyrimidine metabolism. Proteins placed by automatic annotation (unreviewed entries).

Member: thymidylate synthase (FAD) (EC 2.1.1.148). Genes: thyX (EV656_10631, A0A4R2NMC4)
  dUMP + (6R)-5,10-methylene-5,6,7,8-tetrahydrofolate + NADPH + H(+) = dTMP + (6S)-5,6,7,8-tetrahydrofolate + NADP(+) [RHEA:29043]
